UMP biosynthesis via salvage pathway in Reinekea forsetii

Class: Pyrimidine metabolism. Proteins placed by automatic annotation (unreviewed entries).

Sub-pathway: UMP from uracil
Step 1 of 1: uracil phosphoribosyltransferase (EC 2.4.2.9). Genes: upp (REIFOR_01209, A0A2K8KNH5)
  UMP + diphosphate = 5-phospho-alpha-D-ribose 1-diphosphate + uracil [RHEA:13017]

Sub-pathway: UMP from uridine
Step 1 of 1: uridine/cytidine kinase (EC 2.7.1.48). Genes: udk (REIFOR_03214, A0A2K8KUA1)
  uridine + ATP = UMP + ADP + H(+) [RHEA:16825]
  cytidine + ATP = CMP + ADP + H(+) [RHEA:24674]
